EMBL GEMs Roseovarius pacificus DSM 29589: Murein Recycling
Organism: Roseovarius pacificus DSM 29589
26 reactions and 20 genes.
The model file names no subsystems; reactions are grouped by the subsystem or pathway that their identifiers have in BiGG, VMH, KEGG or MetaCyc, so a group may be only a fragment of its pathway.

- H2O + Two disacharide linked murein units, pentapeptide crosslinked tetrapeptide (A2pm->D-ala) (middle of chain) -> Two linked disacharide pentapeptide and tetrapeptide murein units (uncrosslinked, middle of chain) in the periplasm. Murein D,D-endopeptidase (murein5px4p) (periplasm), encoded by WP_073033315.1 or WP_073034331.1.
- H2O + Three disacharide linked murein units (tetrapeptide crosslinked tetrapeptide (A2pm->D-ala) & tetrapeptide corsslinked tetrapeptide (A2pm->D-ala)) (middle of chain) -> Three disacharide linked murein units (tetrapeptide crosslinked tetrapeptide (A2pm->D-ala), one uncrosslinked tetrapaptide) (middle of chain) in the periplasm. Murein D,D-endopeptidase (murein4px4px4p) (periplasm), encoded by WP_073033315.1 or WP_073034331.1.
- Three disacharide linked murein units (tetrapeptide crosslinked tetrapeptide (A2pm->D-ala), one uncrosslinked tetrapaptide) (middle of chain) -> N-Acetyl-D-glucosamine(anhydrous)N-Acetylmuramyl-tetrapeptide + Two disacharide linked murein units, tetrapeptide corsslinked tetrapeptide (A2pm->D-ala) (middle of chain) in the periplasm. Murein lytic transglycosylase (murein4px4p4p) (periplasm), encoded by WP_073032105.1 or WP_073035083.1 or WP_073035391.1 or WP_073035696.1 or WP_073037149.1 or WP_084729252.1.
- N-Acetyl-D-glucosamine(anhydrous)N-Acetylmuramyl-tetrapeptide + H2O -> L-alanine-D-glutamate-meso-2,6-diaminoheptanedioate-D-alanine + N-Acetyl-D-glucosamine(anhydrous)N-Acetylmuramic acid in the periplasm. N-Acetyl-D-glucosamine(anhydrous)N-Acetylmuramyl-tetrapeptide amidase (periplasm), encoded by WP_084728891.1.
- N-Acetyl-D-glucosamine(anhydrous)N-Acetylmuramic acid [periplasm] + H+ [periplasm] -> N-Acetyl-D-glucosamine(anhydrous)N-Acetylmuramic acid [cytosol] + H+ [cytosol]. GlcNAc-anhMurNAc transport in via proton symport (periplasm), encoded by WP_073033746.1.
- N-Acetyl-D-glucosamine(anhydrous)N-Acetylmuramic acid + H2O -> N-Acetyl-D-glucosamine + 1,6-anhydrous-N-Acetylmuramate in the cytosol. N-Acetyl-D-glucosamine(anhydrous)N-Acetylmuramyl beta -1,4-N-acetylglucosaminidase, encoded by WP_073031854.1.
- N-Acetyl-D-glucosamine + ATP -> N-Acetyl-D-glucosamine 6-phosphate + ADP + H+ in the cytosol. N-acetylglucosamine kinase (EC 2.7.1.59), no gene assigned.
- 1,6-anhydrous-N-Acetylmuramate + ATP + H2O -> N-acetylmuramate 6-phosphate + ADP + H+ in the cytosol. 1,6-anhydrous-N-Acetylmuramate kinase, encoded by WP_073032121.1.
- N-Acetyl-D-glucosamine(anhydrous)N-Acetylmuramyl-tetrapeptide [periplasm] + H+ [periplasm] -> N-Acetyl-D-glucosamine(anhydrous)N-Acetylmuramyl-tetrapeptide [cytosol] + H+ [cytosol]. GlcNAc-anhMurNAc tetrapeptide transport in via proton symport (periplasm), encoded by WP_073033746.1.
- N-Acetyl-D-glucosamine(anhydrous)N-Acetylmuramyl-tetrapeptide + H2O -> L-alanine-D-glutamate-meso-2,6-diaminoheptanedioate-D-alanine + N-Acetyl-D-glucosamine(anhydrous)N-Acetylmuramic acid in the cytosol. N-Acetyl-D-glucosamine(anhydrous)N-Acetylmuramyl-tetrapeptide amidase, encoded by WP_073033704.1.
- L-alanine-D-glutamate-meso-2,6-diaminoheptanedioate-D-alanine + H2O -> L-alanine-D-glutamate-meso-2,6-diaminoheptanedioate + D-Alanine in the cytosol. Tetrapeptide L,D-carboxypeptidase, no gene assigned.
- L-alanine-D-glutamate-meso-2,6-diaminoheptanedioate + H2O -> Meso-2,6-Diaminoheptanedioate + L-alanine-D-glutamate in the cytosol. L-alanyl-gamma-D-glutamyl-meso-diaminopimelate hydrolase, no gene assigned.
- L-alanine-D-glutamate <-> L-alanine-L-glutamate in the cytosol. L-alanyl-gamma-glutamate epimerase (EC 5.1.1.20), encoded by WP_073034346.1.
- L-alanine-L-glutamate + H2O -> L-Alanine + L-Glutamate in the cytosol. L-alanyl-gamma-L-glutamate peptidase (EC 3.4.13.18), no gene assigned.
- N-Acetyl-D-glucosamine(anhydrous)N-Acetylmuramyl-tetrapeptide + H2O -> N-Acetyl-D-glucosamine + 1,6-anhydrous-N-Acetylmuramyl-tetrapeptide in the cytosol. N-Acetyl-D-glucosamine(anhydrous)N-Acetylmuramyl-tetrapeptide beta -1,4-N-acetylglucosaminidase, encoded by WP_073031854.1.
- 1,6-anhydrous-N-Acetylmuramyl-tetrapeptide + H2O -> L-alanine-D-glutamate-meso-2,6-diaminoheptanedioate-D-alanine + 1,6-anhydrous-N-Acetylmuramate in the cytosol. Anhydrous-N-Acetylmuramyl-tetrapeptide amidase, encoded by WP_073033704.1.
- H2O + Two disacharide linked murein units, tetrapeptide corsslinked tetrapeptide (A2pm->D-ala) (middle of chain) -> Two linked disacharide tetrapeptide murein units (uncrosslinked, middle of chain) in the periplasm. Murein D,D-endopeptidase (murein4px4p) (periplasm), encoded by WP_073033315.1 or WP_073034331.1.
- Two linked disacharide tetrapeptide murein units (uncrosslinked, middle of chain) -> 2 N-Acetyl-D-glucosamine(anhydrous)N-Acetylmuramyl-tetrapeptide in the periplasm. Murein lytic transglycosylase (murein4p4p) (periplasm), encoded by WP_073032105.1 or WP_073035083.1 or WP_073035391.1 or WP_073035696.1 or WP_073037149.1 or WP_084729252.1.
- H2O + Two disacharide linked murein units, pentapeptide corsslinked tripeptide (A2pm->A2pm) (middle of chain) -> Two linked disacharide pentapeptide and tripeptide murein units (uncrosslinked, middle of chain) in the periplasm. Murein L,D-endopeptidase (murein5px3p) (periplasm), encoded by WP_073033683.1 or WP_073036673.1 or WP_073036675.1 or WP_073036761.1 or WP_073036979.1 or WP_073038141.1.
- Two linked disacharide tetrapeptide and tripeptide murein units (uncrosslinked, middle of chain) -> N-Acetyl-D-glucosamine(anhydrous)N-Acetylmuramyl-tripeptide + N-Acetyl-D-glucosamine(anhydrous)N-Acetylmuramyl-tetrapeptide in the periplasm. Murein lytic transglycosylase (murein4p3p) (periplasm), encoded by WP_073032105.1 or WP_073035083.1 or WP_073035391.1 or WP_073035696.1 or WP_073037149.1 or WP_084729252.1.
- N-Acetyl-D-glucosamine(anhydrous)N-Acetylmuramyl-tripeptide + H2O -> L-alanine-D-glutamate-meso-2,6-diaminoheptanedioate + N-Acetyl-D-glucosamine(anhydrous)N-Acetylmuramic acid in the periplasm. N-Acetyl-D-glucosamine(anhydrous)N-Acetylmuramyl-tripeptide amidase (periplasm), encoded by WP_084728891.1.
- N-Acetyl-D-glucosamine(anhydrous)N-Acetylmuramyl-tripeptide [periplasm] + H+ [periplasm] -> N-Acetyl-D-glucosamine(anhydrous)N-Acetylmuramyl-tripeptide [cytosol] + H+ [cytosol]. GlcNAc-anhMurNAc tripeptide transport in via proton symport (periplasm), encoded by WP_073033746.1.
- N-Acetyl-D-glucosamine(anhydrous)N-Acetylmuramyl-tripeptide + H2O -> L-alanine-D-glutamate-meso-2,6-diaminoheptanedioate + N-Acetyl-D-glucosamine(anhydrous)N-Acetylmuramic acid in the cytosol. N-Acetyl-D-glucosamine(anhydrous)N-Acetylmuramyl-tripeptide amidase, encoded by WP_073033704.1.
- N-Acetyl-D-glucosamine(anhydrous)N-Acetylmuramyl-tripeptide + H2O -> N-Acetyl-D-glucosamine + 1,6-anhydrous-N-Acetylmuramyl-tripeptide in the cytosol. N-Acetyl-D-glucosamine(anhydrous)N-Acetylmuramyl-tripeptide beta -1,4-N-acetylglucosaminidase, encoded by WP_073031854.1.
- 1,6-anhydrous-N-Acetylmuramyl-tripeptide + H2O -> L-alanine-D-glutamate-meso-2,6-diaminoheptanedioate + 1,6-anhydrous-N-Acetylmuramate in the cytosol. Anhydrous-N-Acetylmuramyl-tripeptide amidase, encoded by WP_073033704.1.
- Two linked disacharide tripeptide murein units (uncrosslinked, middle of chain) -> 2 N-Acetyl-D-glucosamine(anhydrous)N-Acetylmuramyl-tripeptide in the periplasm. Murein lytic transglycosylase (murein3p3p) (periplasm), encoded by WP_073032105.1 or WP_073035083.1 or WP_073035391.1 or WP_073035696.1 or WP_073037149.1 or WP_084729252.1.